Naphthalene degradation - Pandoraea apista
KEGG pathway papi00626
Organism: Pandoraea apista (Prokaryotes > Bacteria > Betaproteobacteria > Pandoraea)
Derived from the reference map by orthology, which does not show that the pathway is active here.
Class: Metabolism > Xenobiotics biodegradation and metabolism

## Salicylate degradation, salicylate => gentisate (module M00638, complete in this genome)
(1) Salicylate => 2,5-Dihydroxybenzoate. Salicylate + NADH + Oxygen + H+ <=> 2,5-Dihydroxybenzoate + NAD+ + H2O (R07709, EC 1.14.13.172). Catalysed by naphthalene 1,2-dioxygenase ferredoxin component: SG18_03360; naphthalene 1,2-dioxygenase ferredoxin reductase component: SG18_03375; salicylate 5-hydroxylase large subunit: SG18_03370; salicylate 5-hydroxylase small subunit: SG18_03365. Alternatively: Salicylate + NADPH + Oxygen + H+ <=> 2,5-Dihydroxybenzoate + NADP+ + H2O (R07710, EC 1.14.13.172). Catalysed by naphthalene 1,2-dioxygenase ferredoxin component: SG18_03360; naphthalene 1,2-dioxygenase ferredoxin reductase component: SG18_03375; salicylate 5-hydroxylase large subunit: SG18_03370; salicylate 5-hydroxylase small subunit: SG18_03365.

## Further reactions
- Naphthalene => cis-1,2-Dihydronaphthalene-1,2-diol. Naphthalene + Oxygen + NADH + H+ <=> cis-1,2-Dihydronaphthalene-1,2-diol + NAD+ (R02968, EC 1.14.12.12). Catalysed by naphthalene 1,2-dioxygenase ferredoxin component: SG18_03360; naphthalene 1,2-dioxygenase ferredoxin reductase component: SG18_03375.
- 1-Methylnaphthalene => cis-1,2-Dihydroxy-1,2-dihydro-8-methylnaphthalene. 1-Methylnaphthalene + Oxygen + NADH + H+ <=> cis-1,2-Dihydroxy-1,2-dihydro-8-methylnaphthalene + NAD+ (R06909, EC 1.14.12.12). Catalysed by naphthalene 1,2-dioxygenase ferredoxin component: SG18_03360; naphthalene 1,2-dioxygenase ferredoxin reductase component: SG18_03375.
- 1-Hydroxymethylnaphthalene => 1-Naphthaldehyde. 1-Hydroxymethylnaphthalene + NAD+ <=> 1-Naphthaldehyde + NADH + H+ (R06917, EC 1.1.1.1). Catalysed by S-(hydroxymethyl)glutathione dehydrogenase / alcohol dehydrogenase: SG18_04550; alcohol dehydrogenase, propanol-preferring: SG18_20155; alcohol dehydrogenase: SG18_06715.
- (2-Naphthyl)methanol => 2-Naphthaldehyde. (2-Naphthyl)methanol + NAD+ <=> 2-Naphthaldehyde + NADH + H+ (R06927, EC 1.1.1.1). Catalysed by S-(hydroxymethyl)glutathione dehydrogenase / alcohol dehydrogenase: SG18_04550; alcohol dehydrogenase, propanol-preferring: SG18_20155; alcohol dehydrogenase: SG18_06715.
- (2-Naphthyl)methanol => cis-1,2-Dihydroxy-1,2-dihydro-7-hydroxymethylnaphthalene. (2-Naphthyl)methanol + Oxygen + NADH + H+ <=> cis-1,2-Dihydroxy-1,2-dihydro-7-hydroxymethylnaphthalene + NAD+ (R06930, EC 1.14.12.12). Catalysed by naphthalene 1,2-dioxygenase ferredoxin component: SG18_03360; naphthalene 1,2-dioxygenase ferredoxin reductase component: SG18_03375.
- 2-Methylnaphthalene => cis-1,2-Dihydroxy-1,2-dihydro-7-methylnaphthalene. 2-Methylnaphthalene + Oxygen + NADH + H+ <=> cis-1,2-Dihydroxy-1,2-dihydro-7-methylnaphthalene + NAD+ (R06937, EC 1.14.12.12). Catalysed by naphthalene 1,2-dioxygenase ferredoxin component: SG18_03360; naphthalene 1,2-dioxygenase ferredoxin reductase component: SG18_03375.

## Modules complete in this genome
- Salicylate degradation, salicylate => gentisate (M00638)
